Pyridoxal 5'-phosphate biosynthesis in Halococcus hamelinensis 100A6

Class: Cofactor biosynthesis. Proteins placed by automatic annotation (unreviewed entries).

Member: pyridoxal 5'-phosphate synthase (glutamine hydrolyzing) (EC 4.3.3.6). Genes: pdxS (C447_03251, M0M5U6)
  aldehydo-D-ribose 5-phosphate + D-glyceraldehyde 3-phosphate + L-glutamine = pyridoxal 5'-phosphate + L-glutamate + phosphate + 3 H2O + H(+) [RHEA:31507]
Member: pyridoxal 5'-phosphate synthase (glutamine hydrolyzing) (EC 4.3.3.6); glutaminase (EC 3.5.1.2). Genes: pdxT (C447_07933, M0M3Y2)
  aldehydo-D-ribose 5-phosphate + D-glyceraldehyde 3-phosphate + L-glutamine = pyridoxal 5'-phosphate + L-glutamate + phosphate + 3 H2O + H(+) [RHEA:31507]
  L-glutamine + H2O = L-glutamate + NH4(+) [RHEA:15889]
